Organism: Streptacidiphilus jiangxiensis. Proteins placed by automatic annotation (unreviewed entries).

Sub-pathway: isocitrate from oxaloacetate
Step 1 of 2: citrate synthase (unknown stereospecificity) (EC 2.3.3.16); citrate (Si)-synthase (EC 2.3.3.1). Genes: SAMN05414137_11140 (A0A1H7RY79)
  oxaloacetate + acetyl-CoA + H2O = citrate + CoA + H(+) [RHEA:16845]
Step 2 of 2: aconitate hydratase (EC 4.2.1.3). Genes: SAMN05414137_104250 (A0A1H7KXJ3)
  citrate = D-threo-isocitrate [RHEA:10336]

Sub-pathway: succinyl-CoA from 2-oxoglutarate (dehydrogenase route)
Step 1 of 1: dihydrolipoyllysine-residue succinyltransferase (EC 2.3.1.61); oxoglutarate dehydrogenase (succinyl-transferring) (EC 1.2.4.2); 2-hydroxy-3-oxoadipate synthase (EC 2.2.1.5); 2-oxoglutarate decarboxylase (EC 4.1.1.71). Genes: SAMN05414137_101514 (A0A1H7G6Q4)
  N(6)-[(R)-dihydrolipoyl]-L-lysyl-[protein] + succinyl-CoA = N(6)-[(R)-S(8)-succinyldihydrolipoyl]-L-lysyl-[protein] + CoA [RHEA:15213]
  N(6)-[(R)-lipoyl]-L-lysyl-[protein] + 2-oxoglutarate + H(+) = N(6)-[(R)-S(8)-succinyldihydrolipoyl]-L-lysyl-[protein] + CO2 [RHEA:12188]
  glyoxylate + 2-oxoglutarate + H(+) = 2-hydroxy-3-oxoadipate + CO2 [RHEA:14341]
  2-oxoglutarate + H(+) = succinate semialdehyde + CO2 [RHEA:10524]

Sub-pathway: succinate from succinyl-CoA (ligase route)
Step 1 of 1: succinate--CoA ligase (ADP-forming) (EC 6.2.1.5); succinate--CoA ligase (GDP-forming) (EC 6.2.1.4). Genes: sucD (SAMN05414137_105280, A0A1H7MBE7), sucC (SAMN05414137_105279, A0A1H7MCD1)
  succinate + ATP + CoA = succinyl-CoA + ADP + phosphate [RHEA:17661]
  GTP + succinate + CoA = succinyl-CoA + GDP + phosphate [RHEA:22120]

Sub-pathway: fumarate from succinate (eukaryal route)
Step 1 of 1: succinate dehydrogenase (EC 1.3.5.1). Genes: SAMN05414137_105313 (A0A1H7MDR5)
  a quinone + succinate = fumarate + a quinol [RHEA:40523]

Sub-pathway: (S)-malate from fumarate
Step 1 of 1: fumarate hydratase (EC 4.2.1.2). Genes: fumC (SAMN05414137_101323, A0A1H7FME8)
  (S)-malate = fumarate + H2O [RHEA:12460]

Not placed at a step:
Other members. Genes: SAMN05414137_10186 (A0A1H7F579), SAMN05414137_13529 (A0A1H7ZHN5)

Pathway: tricarboxylic acid cycle (carbohydrate metabolism) in Streptacidiphilus jiangxiensis.
